UMP biosynthesis via de novo pathway in Magnetospirillum moscoviense

Class: Pyrimidine metabolism. Proteins placed by automatic annotation (unreviewed entries).

Sub-pathway: (S)-dihydroorotate from bicarbonate
Step 1 of 3: carbamoyl-phosphate synthase (glutamine-hydrolyzing) (EC 6.3.5.5); glutaminase (EC 3.5.1.2). Genes: carA (A6A05_09420, A0A178MWR6)
  hydrogencarbonate + L-glutamine + 2 ATP + H2O = carbamoyl phosphate + L-glutamate + 2 ADP + phosphate + 2 H(+) [RHEA:18633]
  L-glutamine + H2O = L-glutamate + NH4(+) [RHEA:15889]
Step 1 of 3: carbamoyl-phosphate synthase (glutamine-hydrolyzing) (EC 6.3.5.5); carbamoyl-phosphate synthase (ammonia) (EC 6.3.4.16). Genes: carB (A6A05_09415, A0A178MUT4)
  hydrogencarbonate + L-glutamine + 2 ATP + H2O = carbamoyl phosphate + L-glutamate + 2 ADP + phosphate + 2 H(+) [RHEA:18633]
  hydrogencarbonate + NH4(+) + 2 ATP = carbamoyl phosphate + 2 ADP + phosphate + 2 H(+) [RHEA:18029]
Step 2 of 3: aspartate carbamoyltransferase (EC 2.1.3.2). Genes: pyrB (A6A05_02540, A0A178MJH0)
  carbamoyl phosphate + L-aspartate = N-carbamoyl-L-aspartate + phosphate + H(+) [RHEA:20013]
Step 3 of 3: dihydroorotase (EC 3.5.2.3). Genes: pyrC (A6A05_02535, A0A178MJH2)
  (S)-dihydroorotate + H2O = N-carbamoyl-L-aspartate + H(+) [RHEA:24296]

Sub-pathway: orotate from (S)-dihydroorotate (quinone route)
Step 1 of 1: dihydroorotate dehydrogenase (quinone) (EC 1.3.5.2). Genes: pyrD (A6A05_09075, A0A178MVS7)
  (S)-dihydroorotate + a quinone = orotate + a quinol [RHEA:30187]

Sub-pathway: UMP from orotate
Step 1 of 2: orotate phosphoribosyltransferase (EC 2.4.2.10). Genes: pyrE (A6A05_18795, A0A178MZ03)
  orotidine 5'-phosphate + diphosphate = orotate + 5-phospho-alpha-D-ribose 1-diphosphate [RHEA:10380]
Step 2 of 2: orotidine-5'-phosphate decarboxylase (EC 4.1.1.23). Genes: pyrF (A6A05_00885, A0A178MYP6)
  orotidine 5'-phosphate + H(+) = UMP + CO2 [RHEA:11596]
